Myo-inositol degradation into D-glucuronate in Ampelomyces quisqualis

Class: Polyol metabolism. Proteins placed by automatic annotation (unreviewed entries).

Sub-pathway: D-glucuronate from myo-inositol
Step 1 of 1: inositol oxygenase (EC 1.13.99.1). Genes: BDU57DRAFT_517744 (A0A6A5QNG8)
  myo-inositol + O2 = D-glucuronate + H2O + H(+) [RHEA:23696]
